A KEGG organism pathway
Organism: Thioclava electrotropha (Prokaryotes > Bacteria > Alphaproteobacteria > Thioclava)
The steps and any description are KEGG's general ones. This genome's genes are matched to them by orthology.

Reaction sequence 1
Step 1: Sulfate <=> Adenylyl sulfate. ATP + Sulfate <=> Diphosphate + Adenylyl sulfate (R00529, EC 2.7.7.4). Catalysed by bifunctional enzyme CysN/CysC: cysN (AKL02_015685); sulfate adenylyltransferase subunit 2: cysD (AKL02_015680).
Step 2: Adenylyl sulfate => 3'-Phosphoadenylyl sulfate. ATP + Adenylyl sulfate <=> ADP + 3'-Phosphoadenylyl sulfate (R00509, EC 2.7.1.25). Catalysed by bifunctional enzyme CysN/CysC: cysN.
Step 3: 3'-Phosphoadenylyl sulfate => Sulfite. Thioredoxin + 3'-Phosphoadenylyl sulfate <=> Thioredoxin disulfide + Sulfite + Adenosine 3',5'-bisphosphate (R02021, EC 1.8.4.8). Catalysed by phosphoadenosine phosphosulfate reductase: AKL02_007800.
Step 4: Sulfite <=> Hydrogen sulfide. Hydrogen sulfide + 3 NADP+ + 3 H2O <=> Sulfite + 3 NADPH + 3 H+ (R00858, EC 1.8.1.2). Catalysed by sulfite reductase (NADPH) flavoprotein alpha-component: AKL02_004185; sulfite reductase (NADPH) hemoprotein beta-component: AKL02_007805.

Reaction sequence 2
Step 1: L-Serine => O-Acetyl-L-serine. L-Serine + Acetyl-CoA <=> O-Acetyl-L-serine + CoA (R00586, EC 2.3.1.30). Catalysed by serine O-acetyltransferase: cysE (AKL02_011575).
Step 2: O-Acetyl-L-serine + Hydrogen sulfide => L-Cysteine. O-Acetyl-L-serine + Hydrogen sulfide <=> L-Cysteine + Acetate (R00897, EC 2.5.1.47). Catalysed by cysteine synthase: AKL02_009660, cysK (AKL02_015860).

Reaction sequence 3 (genes listed for only part of it)
Step 1: S,S-Dimethyl-beta-propiothetin => 3-(Methylthio)propanoate. Reaction R10333. No gene is listed for this step.
Step 2: 3-(Methylthio)propanoate => 3-(Methylthio)propanoyl-CoA. ATP + 3-(Methylthio)propanoate + CoA <=> AMP + Diphosphate + 3-(Methylthio)propanoyl-CoA (R10820, EC 6.2.1.44). Catalysed by 3-(methylthio)propionyl---CoA ligase: AKL02_000995.
Step 3: 3-(Methylthio)propanoyl-CoA => 3-(Methylthio)acryloyl-CoA. 3-(Methylthio)propanoyl-CoA + Acceptor <=> 3-(Methylthio)acryloyl-CoA + Reduced acceptor (R11130, EC 1.3.99.41). Catalysed by 3-(methylsulfanyl)propanoyl-CoA dehydrogenase: AKL02_001040, AKL02_002920.
Step 4: 3-(Methylthio)acryloyl-CoA => Methanethiol + Acetaldehyde. Reaction R10936. No gene is listed for this step.

Further reactions
* Thiosulfate => Tetrathionate. 2 Thiosulfate + 2 Ferricytochrome c <=> Tetrathionate + 2 Ferrocytochrome c (R00029, EC 1.8.2.2). Catalysed by thiosulfate dehydrogenase: AKL02_011395.
* Thiosulfate => Sulfate. Thiosulfate + 5 H2O + 8 Ferricytochrome c <=> 2 Sulfate + 8 Ferrocytochrome c + 10 H+ (R10151). Catalysed by L-cysteine S-thiosulfotransferase: soxA (AKL02_013815); L-cysteine S-thiosulfotransferase: soxX (AKL02_013830); S-sulfosulfanyl-L-cysteine sulfohydrolase: soxB (AKL02_013810); sulfane dehydrogenase subunit SoxC: soxC (AKL02_013805); sulfur-oxidizing protein SoxY: soxY (AKL02_013825); sulfur-oxidizing protein SoxZ: soxZ (AKL02_013820); S-disulfanyl-L-cysteine oxidoreductase SoxD: AKL02_013800.
* S,S-Dimethyl-beta-propiothetin <=> Dimethyl sulfide + Acrylic acid (R02574, EC 4.4.1.3). Catalysed by dimethylpropiothetin dethiomethylase: AKL02_009210.
* 3'-Phosphoadenylyl sulfate => Adenylyl sulfate. 3'-Phosphoadenylyl sulfate + H2O <=> Adenylyl sulfate + Orthophosphate (R00508, EC 3.1.3.7). Catalysed by 3'(2'), 5'-bisphosphate nucleotidase: cysQ (AKL02_000320).
* O-Succinyl-L-homoserine + Hydrogen sulfide => Succinate + L-Homocysteine. O-Succinyl-L-homoserine + Hydrogen sulfide <=> L-Homocysteine + Succinate (R01288, EC 2.5.1.-). Catalysed by O-succinylhomoserine sulfhydrylase: AKL02_006895.
* Hydrogen sulfide => Polysulfide. n Hydrogen sulfide + n Quinone <=> Polysulfide + n Hydroquinone (R10152, EC 1.8.5.4). Catalysed by sulfide:quinone oxidoreductase: AKL02_015460.
* Thiosulfate => Sulfite. Thiosulfate + Cyanide ion <=> Sulfite + Thiocyanate (R01931, EC 2.8.1.1). Catalysed by thiosulfate/3-mercaptopyruvate sulfurtransferase: sseA (AKL02_001430), AKL02_014160.
* L-Homoserine => O-Succinyl-L-homoserine. Succinyl-CoA + L-Homoserine <=> CoA + O-Succinyl-L-homoserine (R01777, EC 2.3.1.46). Catalysed by homoserine O-acetyltransferase/O-succinyltransferase: AKL02_001595; homoserine O-succinyltransferase/O-acetyltransferase: AKL02_009610.

Other genes on the map
* tauA (AKL02_013110): taurine ABC transporter substrate-binding protein [K15551]
* AKL02_013120: ABC transporter permease subunit [K15552]
* AKL02_013115: ATP-binding cassette domain-containing protein [K10831; EC 7.6.2.7]

This pathway is Sulfur metabolism - Thioclava electrotropha.
KEGG pathway tec00920
Class: Metabolism > Energy metabolism

Sulfur is an essential element for life and the metabolism of organic sulfur compounds plays an important role in the global sulfur cycle. Sulfur occurs in various oxidation states ranging from +6 in sulfate to -2 in sulfide (H2S). Sulfate reduction can occur in both an energy consuming assimilatory pathway and an energy producing dissimilatory pathway. The assimilatory pathway, which is found in a wide range of organisms, produces reduced sulfur compounds for the biosynthesis of S-containing amino acids and does not lead to direct excretion of sulfide. In the dissimilatory pathway, which is restricted to obligatory anaerobic bacterial and archaeal lineages, sulfate (or sulfur) is the terminal electron acceptor of the respiratory chain producing large quantities of inorganic sulfide. Both pathways start from the activation of sulfate by reaction with ATP to form adenylyl sulfate (APS). In the assimilatory pathway APS is converted to 3'-phosphoadenylyl sulfate (PAPS) and then reduced to sulfite, and sulfite is further reduced to sulfide by the assimilatory sulfite reductase. In the dissimilatory pathway APS is directly reduced to sulfite, and sulfite is further reduced to sulfide by the dissimilatory sulfite reductase. The capacity for oxidation of sulfur is quite widespread among bacteria and archaea, comprising phototrophs and chemolithoautotrophs. The SOX (sulfur-oxidation) system is a well-known sulfur oxidation pathway and is found in both photosynthetic and non-photosynthetic sulfur-oxidizing bacteria. Green sulfur bacteria and purple sulfur bacteria carry out anoxygenic photosynthesis with reduced sulfur compounds such as sulfide and elemental sulfur, as well as thiosulfate (in some species with the SOX system), as the electron donor for photoautotrophic growth. In some chemolithoautotrophic sulfur oxidizers (such as Thiobacillus denitrificans), it has been suggested that dissimilatory sulfur reduction enzymes operate in the reverse direction, forming a sulfur oxidation pathway from sulfite to APS and then to sulfate.

Modules complete in this genome
* Cysteine biosynthesis, serine => cysteine (M00021)
* Assimilatory sulfate reduction, sulfate => H2S (M00176)
* Sulfur oxidation, SOX system, thiosulfate => sulfate (M00595)
